Oxidative phosphorylation in Filobacillus milosensis

Class: Energy metabolism. Proteins placed by automatic annotation (unreviewed entries).

Member: cytochrome-c oxidase (EC 7.1.1.9). Genes: ctaD (E3U55_05810, A0A4Y8IR69)
  4 Fe(II)-[cytochrome c] + O2 + 8 H(+)(in) = 4 Fe(III)-[cytochrome c] + 2 H2O + 4 H(+)(out) [RHEA:11436]
Member: cytochrome-c oxidase (EC 7.1.1.9). Genes: qoxB (E3U55_08320, A0A4Y8ISR3)
  4 Fe(II)-[cytochrome c] + O2 + 8 H(+)(in) = 4 Fe(III)-[cytochrome c] + 2 H2O + 4 H(+)(out) [RHEA:11436]
  2 a quinol + O2 = 2 a quinone + 2 H2O [RHEA:55376]
